Organism: Acer truncatum
Source: MapMan bin assignment (PLAZA 5.0)

Genes assigned to this bin (1):
- Atru.chr3.3000

MapMan bin: Nucleotide metabolism > pyrimidines > catabolism > dihydopyrimidine aminohydrolase (PYD2)
Identifier: 6.2.4.4
Parent bin: Nucleotide metabolism > pyrimidines > catabolism
